Organism: Arabidopsis thaliana
Source: MapMan bin assignment (Mercator4 X4, Ensembl Plants 39)

Genes assigned to this bin (1):
- AT2G40860 (protein kinase family protein / protein phosphatase 2C (PP2C) family protein)

MapMan bin: Protein modification > phosphorylation > TKL kinase superfamily > MLK kinase families > MLK-PP2C kinase
Identifier: 18.8.1.31.3
Parent bin: Protein modification > phosphorylation > TKL kinase superfamily > MLK kinase families
